Organism: Homo sapiens
Category: Metabolic

## Description
(2E,4E)-Pentadeca-2,4-dienoylcarnitine is an acylcarnitine. The general role of acylcarnitines is to transport acyl-groups, organic acids and fatty acids, from the cytoplasm into the mitochondria so that they can be broken down to produce energy. As part of this process, (2E,4E)-pentadeca-2,4-dienoic acid is first transported into the cell via the long-chain fatty acid transport protein 1 (FATP1). Once inside the cell it undergoes a reaction to form an acyl-CoA derivative called (2E,4E)-pentadeca-2,4-dienoyl-CoA. This reaction is facilitated by the long-chain fatty-acid CoA ligase 1 protein, which adds a CoA moiety to appropriate acyl groups. Many acyl-CoA groups will then further react with other zwitterionic compounds such as carnitine (to form acylcarnitines) and amino acids (to form acyl amides). The carnitine needed to form acylcarnitines inside the cell is transported into the cell by the organic cation/carnitine transporter 2. In forming an acylcarnitine derivative, (2E,4E)-pentadeca-2,4-dienoyl-CoA reacts with L-carnitine to form (2E,4E)-pentadeca-2,4-dienoylcarnitine. This reaction is catalyzed by carnitine O-palmitoyltransferase. This enzyme resides in the mitochondrial outer membrane. While this reaction takes place, the (2E,4E)-pentadeca-2,4-dienoylcarnitine is moved into the mitochondrial intermembrane space. Following the reaction, the newly synthesized acylcarnitine is transported into the mitochondrial matrix by a mitochondrial carnitine/acylcarnitine carrier protein found in the mitochondrial inner membrane. Once in the matrix, (2E,4E)-pentadeca-2,4-dienoylcarnitine can react with the carnitine O-palmitoyltransferase 2 enzyme found in the mitochondrial inner membrane to once again form (2E,4E)-pentadeca-2,4-dienoyl-CoA and L-carnitine. (2E,4E)-Pentadeca-2,4-dienoyl-CoA then enters into the mitochondrial beta-oxidation pathway to form aceytl-CoA. Acetyl-CoA can go on to enter the TCA cycle, or it can react with L-carnitine to form L-acetylcarnitine in a reaction catalyzed by Carnitine O-acetyltransferase. This reaction can occur in both directions, and L-acetylcarnitine and CoA can react to form acetyl-CoA and L-carnitine in certain circumstances. Finally, acetyl-CoA in the cytosol can be catalyzed by acetyl-CoA carboxylase 1 to form malonyl-CoA, which inhibits the action of carnitine O-palmitoyltransferase 1, thereby preventing (2E,4E)-pentadeca-2,4-dienoylcarnitine from forming and thereby preventing it from being transported into the mitochondria.

## Reactions among these elements
1. Malonyl-CoA => Acetyl-CoA + Carbon dioxide; enzyme: Malonyl-CoA decarboxylase, mitochondrial (MLYCD)
2. Acetyl-CoA + L-Carnitine <=> L-Acetylcarnitine + Coenzyme A; enzyme: Carnitine O-acetyltransferase (CRAT)
3. L-Acetylcarnitine + L-Carnitine => Acetyl-CoA + Coenzyme A; enzyme: Carnitine O-acetyltransferase (CRAT)
4. Acetyl-CoA => Malonyl-CoA; enzyme: Acetyl-CoA carboxylase 1 (ACACA)

## Proteins
Carnitine O-palmitoyltransferase 1, liver isoform (CPT1A, P50416); Long-chain fatty acid transport protein 1 (SLC27A1, Q6PCB7); Mitochondrial carnitine/acylcarnitine carrier protein (SLC25A20, O43772); Long-chain-fatty-acid--CoA ligase 1 (ACSL1, P33121); Acetyl-CoA carboxylase 1 (ACACA, Q13085); Malonyl-CoA decarboxylase, mitochondrial (MLYCD, O95822); Carnitine O-palmitoyltransferase 2, mitochondrial (CPT2, P23786); Carnitine O-acetyltransferase (CRAT, P43155); Transporter

## Genes in the diagram
SLC22A5

## Compounds and other labels in the diagram
Acetyl-CoA; Adenosine monophosphate; Adenosine triphosphate; Biotin; Carbon dioxide; Coenzyme A; Fatty Acids; L-Acetylcarnitine; L-Carnitine; Magnesium; Malonyl-CoA; Manganese; Pyrophosphate

## References
PMID 1607358, PMID 8584017, PMID 14702039, PMID 12189492, PMID 7892212

Pathway: Acylcarnitine (2E,4E)-Pentadeca-2,4-dienoylcarnitine (SMP0124239, PW125695)